Organism: Paraeggerthella hongkongensis. Proteins placed by automatic annotation (unreviewed entries).

Sub-pathway: CoA from (R)-pantothenate
Step 1 of 5: pantothenate kinase (EC 2.7.1.33). Genes: coaX (DMP08_10050, A0A3N0B1R9), coaX (DMP08_03090, A0A3N0BIX8)
  (R)-pantothenate + ATP = (R)-4'-phosphopantothenate + ADP + H(+) [RHEA:16373]
Step 3 of 5: phosphopantothenoylcysteine decarboxylase (EC 4.1.1.36); phosphopantothenate--cysteine ligase (CTP) (EC 6.3.2.5). Genes: coaBC (DMP08_10850, A0A3N0AY45)
  N-[(R)-4-phosphopantothenoyl]-L-cysteine + H(+) = (R)-4'-phosphopantetheine + CO2 [RHEA:16793]
  (R)-4'-phosphopantothenate + L-cysteine + CTP = N-[(R)-4-phosphopantothenoyl]-L-cysteine + CMP + diphosphate + H(+) [RHEA:19397]
Step 4 of 5: pantetheine-phosphate adenylyltransferase (EC 2.7.7.3). Genes: coaD (DMP08_02495, A0A369LN33)
  (R)-4'-phosphopantetheine + ATP + H(+) = 3'-dephospho-CoA + diphosphate [RHEA:19801]
Step 5 of 5: dephospho-CoA kinase (EC 2.7.1.24). Genes: coaE (DMP08_01010, A0A3N0BM01)
  3'-dephospho-CoA + ATP = ADP + CoA + H(+) [RHEA:18245]

Pathway: coenzyme A biosynthesis (cofactor biosynthesis) in Paraeggerthella hongkongensis.
